7,8-dihydroneopterin triphosphate biosynthesis in Caenimonas koreensis DSM 17982

Class: Cofactor biosynthesis. Proteins placed by automatic annotation (unreviewed entries).

Sub-pathway: 7,8-dihydroneopterin triphosphate from GTP
Step 1 of 1: GTP cyclohydrolase I (EC 3.5.4.16). Genes: GHT07_03075 (A0A844B4P0)
  GTP + H2O = 7,8-dihydroneopterin 3'-triphosphate + formate + H(+) [RHEA:17473]
